Arginine and proline metabolism in Gordonia soli NBRC 108243
Subsystem of EMBL GEMs Gordonia soli NBRC 108243, a genome-scale metabolic model of Gordonia soli NBRC 108243. It holds 25 reactions and 30 genes.
The model file names no subsystems; reactions are grouped by the subsystem or pathway that their identifiers have in BiGG, VMH, KEGG or MetaCyc, so a group may be only a fragment of its pathway.

1. Acetylornithine deacetylase (ACODA), EC 3.5.1.16
   N2-Acetyl-L-ornithine + H2O → Acetate + Ornithine  (cytosol)
   Genes: WP_007618247.1 or WP_007621096.1

2. Ornithine carbamoyltransferase (OCBT), EC 2.1.3.3
   Carbamoyl phosphate + Ornithine ⇌ L-Citrulline + H+ + Phosphate  (cytosol)
   Genes: WP_007625541.1

3. Argininosuccinate synthase (ARGSS), EC 6.3.4.5
   L-Aspartate + ATP + L-Citrulline → AMP + N(omega)-(L-Arginino)succinate + H+ + Diphosphate  (cytosol)
   Genes: WP_007625539.1

4. Argininosuccinate lyase (ARGSL), EC 4.3.2.1
   N(omega)-(L-Arginino)succinate ⇌ L-Arginine + Fumarate  (cytosol)
   Genes: WP_007625538.1

5. Acetylornithine transaminase (ACOTA), EC 2.6.1.11
   N2-Acetyl-L-ornithine + 2-Oxoglutarate ⇌ N-Acetyl-L-glutamate 5-semialdehyde + L-Glutamate  (cytosol)
   Genes: WP_007625543.1

6. N-acetyl-g-glutamyl-phosphate reductase (AGPR), EC 1.2.1.38
   N-Acetyl-L-glutamate 5-semialdehyde + NADP+ + Phosphate ⇌ N-Acetyl-L-glutamyl 5-phosphate + H+ + NADPH  (cytosol)
   Genes: WP_007625556.1

7. N-acetylornithine deacetylase (NACODA)
   N-Acetyl-L-glutamate 5-semialdehyde + H2O → Acetate + L-Glutamate 5-semialdehyde  (cytosol)
   Genes: WP_007618247.1 or WP_007621096.1

8. L-glutamate 5-semialdehyde dehydratase (spontaneous) (G5SADs)
   L-Glutamate 5-semialdehyde → 1-Pyrroline-5-carboxylate + H+ + H2O  (cytosol)
   Genes: none (spontaneous)

9. Pyrroline-5-carboxylate reductase (P5CR), EC 1.5.1.2
   1-Pyrroline-5-carboxylate + 2 H+ + NADPH → NADP+ + L-Proline  (cytosol)
   Genes: WP_007618619.1 or WP_007619781.1

10. Pyrroline-5-carboxylate reductase(nadh) (P5CRx), EC 1.5.99.8
   1-Pyrroline-5-carboxylate + 2 H+ + NADH → NAD+ + L-Proline  (cytosol)
   Genes: WP_007619781.1

11. N-acetylglutamate synthase (ACGS), EC 2.3.1.1
   Acetyl-CoA + L-Glutamate → N-Acetyl-L-glutamate + CoA + H+  (cytosol)
   Genes: WP_007617082.1 or WP_007625223.1 or WP_083862845.1

12. Acetylglutamate kinase (ACGK), EC 2.7.2.8
   N-Acetyl-L-glutamate + ATP → N-Acetyl-L-glutamyl 5-phosphate + ADP  (cytosol)
   Genes: WP_007625553.1

13. Glutamate 5-kinase (GLU5K), EC 2.7.2.11
   ATP + L-Glutamate → ADP + L-Glutamate 5-phosphate  (cytosol)
   Genes: WP_007621711.1

14. Glutamate-5-semialdehyde dehydrogenase (G5SD), EC 1.2.1.41
   L-Glutamate 5-phosphate + H+ + NADPH → L-Glutamate 5-semialdehyde + NADP+ + Phosphate  (cytosol)
   Genes: WP_007616396.1

15. Glutamate 5 semialdehyde dehydrogenase (G5SD2), EC 1.2.1.41
   L-Glutamate 5-phosphate + H+ + NADH → L-Glutamate 5-semialdehyde + NAD+ + Phosphate  (cytosol)
   Genes: WP_007616396.1

16. Adenosylmethionine decarboxylase (ADMDC), EC 4.1.1.50
   S-Adenosyl-L-methionine + H+ → S-Adenosylmethioninamine + CO2  (cytosol)

17. Spermidine synthase (SPMS), EC 2.5.1.16
   S-Adenosylmethioninamine + Putrescine → 5-Methylthioadenosine + H+ + Spermidine  (cytosol)
   Genes: WP_040511168.1

18. Methylthioadenosine nucleosidase (MTAN), EC 3.2.2.9
   5-Methylthioadenosine + H2O → 5-Methylthio-D-ribose + Adenine  (cytosol)
   Genes: WP_007616814.1

19. Carbamoyl-phosphate synthase (glutamine-hydrolysing) (CBPS), EC 6.3.5.5
   2 ATP + L-Glutamine + H2O + Bicarbonate → 2 ADP + Carbamoyl phosphate + L-Glutamate + 2 H+ + Phosphate  (cytosol)
   Genes: WP_007621241.1 or WP_040510437.1

20. Putrescine Transaminase (PTRCTA), EC 2.6.1.82
   2-Oxoglutarate + Putrescine → 4-Aminobutanal + L-Glutamate  (cytosol)
   Genes: WP_007618241.1

21. Aminobutyraldehyde dehydrogenase (ABUTD), EC 1.2.1.3
   4-Aminobutanal + H2O + NAD+ → 4-Aminobutanoate + 2 H+ + NADH  (cytosol)
   Genes: WP_007619537.1 or WP_007619736.1

22. 4-aminobutyrate transaminase (ABTA), EC 2.6.1.19
   4-Aminobutanoate + 2-Oxoglutarate → L-Glutamate + Succinic semialdehyde  (cytosol)
   Genes: WP_007618241.1 or WP_051989634.1

23. Gamma-hydroxybutyrate dehydrogenase (NADH) (GHBDHx), EC 1.1.1.61
   H+ + NADH + Succinic semialdehyde ⇌ Gamma-hydroxybutyrate + NAD+  (cytosol)
   Genes: WP_007617652.1

24. Succinate-semialdehyde dehydrogenase (NAD) (SSALx), EC 1.2.1.24
   H2O + NAD+ + Succinic semialdehyde → 2 H+ + NADH + Succinate  (cytosol)
   Genes: WP_007618243.1 or WP_040509476.1

25. Succinate-semialdehyde dehydrogenase (NADP) (SSALy), EC 1.2.1.79
   H2O + NADP+ + Succinic semialdehyde → 2 H+ + NADPH + Succinate  (cytosol)
   Genes: WP_007618243.1 or WP_007618523.1 or WP_007622204.1 or WP_007623314.1 or WP_007625336.1 or WP_040509476.1